Pathway: Tyrosine metabolism - Thermococcus cleftensis
KEGG pathway thm00350
Organism: Thermococcus cleftensis (Prokaryotes > Archaea > Methanobacteriota > Thermococcus)
Derived from the reference map by orthology, which does not show that the pathway is active here.
Class: Metabolism > Amino acid metabolism

[Reactions]
  L-Tyrosine <=> 3-(4-Hydroxyphenyl)pyruvate. L-Tyrosine + 2-Oxoglutarate <=> 3-(4-Hydroxyphenyl)pyruvate + L-Glutamate (R00734, EC 2.6.1.1, 2.6.1.9). Catalysed by aspartate aminotransferase: CL1_1464; histidinol-phosphate aminotransferase: CL1_1821, CL1_2024.
  L-Tyrosine => Tyramine. L-Tyrosine <=> Tyramine + CO2 (R00736, EC 4.1.1.25). Catalysed by tyrosine decarboxylase / aspartate 1-decarboxylase: CL1_0978.
